RNA processing > organelle machinery > RNA modification > C-to-U RNA editing > PPR-type RNA editing factor activities > RNA editing factor (ECD1)
Avicennia marina, MapMan bin assignment (PLAZA 5.0)

Identifier: 16.11.3.3.4.55
Parent bin: RNA processing > organelle machinery > RNA modification > C-to-U RNA editing > PPR-type RNA editing factor activities

Genes assigned to this bin (1):
- MSTRG.27036
